Organism: Brassica rapa
Source: MapMan bin assignment (PLAZA 5.0)

Component SecA1 (1):
BraA03t12328Z

Component SecY1 (1):
BraA07t27989Z

Component SecE1 (1):
BraA01t02180Z

MapMan bin: Protein translocation > chloroplast > thylakoid membrane Sec1 translocation system
Identifier: 23.1.5
Parent bin: Protein translocation > chloroplast
Child terms with annotated genes: Protein translocation > chloroplast > thylakoid membrane Sec1 translocation system > component SecA1 (1); Protein translocation > chloroplast > thylakoid membrane Sec1 translocation system > component SecY1 (1); Protein translocation > chloroplast > thylakoid membrane Sec1 translocation system > component SecE1 (1)
